Organism: Erigeron canadensis
Source: MapMan bin assignment (PLAZA 5.0)

Genes assigned to this bin (7):
ECA234G3234 ECA236G4047 ECA240G1982 ECA240G4160 ECA246G2589 ECA246G2983 ECA247G1980

MapMan bin: Lipid metabolism > lipid degradation > phospholipase activities > phospholipase D activities > phospholipase D (PLD-beta/gamma)
Identifier: 5.7.2.4.2
Parent bin: Lipid metabolism > lipid degradation > phospholipase activities > phospholipase D activities
